A KEGG organism pathway
Organism: Helianthus annuus (common sunflower) (Eukaryotes > Plants > Eudicots > Daisy family)
Projected from a reference pathway through KEGG orthologs, so not all of it need apply to this organism.

[Reaction sequence 1]
Step 1: L-Glutamate => 4-Aminobutanoate. L-Glutamate <=> 4-Aminobutanoate + CO2 (R00261, EC 4.1.1.15). Catalysed by glutamate decarboxylase: 110867917, 110909160, 110943484.
Step 2: 4-Aminobutanoate <=> Succinate semialdehyde. 4-Aminobutanoate + Pyruvate <=> Succinate semialdehyde + L-Alanine (R10178, EC 2.6.1.96). Catalysed by 4-aminobutyrate---pyruvate transaminase: 110872148, 110903718.
Step 3: Succinate semialdehyde => Succinate. Succinate semialdehyde + NAD+ + H2O <=> Succinate + NADH + H+ (R00713, EC 1.2.1.24). Catalysed by succinate-semialdehyde dehydrogenase, mitochondrial: 110867957, 110890180, 110890181, 110890182, 110893559, 110899848.

[Further reactions]
- L-Glutamate <=> Ammonia + 2-Oxoglutarate. L-Glutamate + NAD+ + H2O <=> 2-Oxoglutarate + Ammonia + NADH + H+ (R00243, EC 1.4.1.3). Catalysed by glutamate dehydrogenase (NAD(P)+): 110879308, 110940830.
- L-Glutamine + 2-Oxoglutarate => L-Glutamate. 2 L-Glutamate + NAD+ <=> L-Glutamine + 2-Oxoglutarate + NADH + H+ (R00093, EC 1.4.1.14). Catalysed by glutamate synthase (NADH): 110878172, 110912724.
- L-Glutamate <=> Ammonia + 2-Oxoglutarate. L-Glutamate + NADP+ + H2O <=> 2-Oxoglutarate + Ammonia + NADPH + H+ (R00248, EC 1.4.1.3, 1.4.1.4). Catalysed by glutamate dehydrogenase (NAD(P)+): 110879308, 110940830; glutamate dehydrogenase (NADP+): 110880202.
- L-Glutamate => L-Glutamine. ATP + L-Glutamate + Ammonia <=> ADP + Orthophosphate + L-Glutamine (R00253, EC 6.3.1.2). Catalysed by glutamine synthetase: 110868051, 110886282, 110894104, 110911886, 110915682, 118488367.
- L-Glutamine => Ammonia + L-Glutamate. L-Glutamine + H2O <=> L-Glutamate + Ammonia (R00256, EC 6.3.5.5). Catalysed by carbamoyl-phosphate synthase large subunit: 110878064, 110912787; carbamoyl-phosphate synthase small subunit: 110915200, 110939866.
- L-Glutamine => Carbamoyl phosphate. 2 ATP + L-Glutamine + HCO3- + H2O <=> 2 ADP + Orthophosphate + L-Glutamate + Carbamoyl phosphate (R00575, EC 6.3.5.5). Catalysed by carbamoyl-phosphate synthase large subunit: 110878064, 110912787; carbamoyl-phosphate synthase small subunit: 110915200, 110939866.
- 2-Oxoglutaramate => 2-Oxoglutarate. 2-Oxoglutaramate + H2O <=> 2-Oxoglutarate + Ammonia (R00269, EC 3.5.1.3). Catalysed by omega-amidase: 110885772.
- L-Glutamine => D-Glucosamine 6-phosphate. L-Glutamine + D-Fructose 6-phosphate <=> L-Glutamate + D-Glucosamine 6-phosphate (R00768, EC 2.6.1.16). Catalysed by glutamine---fructose-6-phosphate transaminase (isomerizing): 110865572.
- L-Glutamine => 5-Phosphoribosylamine. 5-Phosphoribosylamine + Diphosphate + L-Glutamate <=> L-Glutamine + 5-Phospho-alpha-D-ribose 1-diphosphate + H2O (R01072, EC 2.4.2.14). Catalysed by amidophosphoribosyltransferase: 110881067, 110911255, 110921245.
- (S)-1-Pyrroline-5-carboxylate <=> L-Glutamate. (S)-1-Pyrroline-5-carboxylate + NAD+ + 2 H2O <=> L-Glutamate + NADH + H+ (R00707, EC 1.2.1.88). Catalysed by 1-pyrroline-5-carboxylate dehydrogenase: 110879723, 110919454.
- (S)-1-Pyrroline-5-carboxylate <=> L-Glutamate. (S)-1-Pyrroline-5-carboxylate + NADP+ + 2 H2O <=> L-Glutamate + NADPH + H+ (R00708, EC 1.2.1.88). Catalysed by 1-pyrroline-5-carboxylate dehydrogenase: 110879723, 110919454.
- L-Alanine <=> Pyruvate. L-Alanine + 2-Oxoglutarate <=> Pyruvate + L-Glutamate (R00258, EC 2.6.1.2). Catalysed by alanine transaminase: 110880305, 110886444, 110894161; glutamate--glyoxylate aminotransferase: 110871636.
- L-Alanine => Pyruvate. L-Alanine + Glyoxylate <=> Pyruvate + Glycine (R00369, EC 2.6.1.44). Catalysed by alanine-glyoxylate transaminase / (R)-3-amino-2-methylpropionate-pyruvate transaminase: 110884572, 110903697, 110910958, 110918713; alanine-glyoxylate transaminase / serine-glyoxylate transaminase / serine-pyruvate transaminase: 110895839; glutamate--glyoxylate aminotransferase: 110871636.
- 2-Oxosuccinamate => Oxaloacetate. 2-Oxosuccinamate + H2O <=> Oxaloacetate + Ammonia (R00348, EC 3.5.1.3). Catalysed by omega-amidase: 110885772.
- L-Aspartate <=> Oxaloacetate. L-Aspartate + 2-Oxoglutarate <=> Oxaloacetate + L-Glutamate (R00355, EC 2.6.1.1). Catalysed by aspartate aminotransferase, chloroplastic: 110898604, 110923256; aspartate aminotransferase, cytoplasmic: 110873794, 110893793; aspartate aminotransferase, mitochondrial: 110882526, 110921076.
- L-Aspartate => Oxaloacetate. L-Aspartate + H2O + Oxygen <=> Oxaloacetate + Ammonia + Hydrogen peroxide (R00357, EC 1.4.3.16). Catalysed by L-aspartate oxidase: 110910080.
- L-Asparagine => L-Aspartate. L-Asparagine + H2O <=> L-Aspartate + Ammonia (R00485, EC 3.5.1.1). Catalysed by L-asparaginase / beta-aspartyl-peptidase: 110879413, 110886234, 110890936, 110941645.
- L-Aspartate <=> L-Asparagine. ATP + L-Aspartate + L-Glutamine + H2O <=> AMP + Diphosphate + L-Asparagine + L-Glutamate (R00578, EC 6.3.5.4). Catalysed by asparagine synthase (glutamine-hydrolysing): 110873274, 110908221, 110910680, 110940115.
- L-Aspartate => N6-(1,2-Dicarboxyethyl)-AMP. GTP + IMP + L-Aspartate <=> GDP + Orthophosphate + N6-(1,2-Dicarboxyethyl)-AMP (R01135, EC 6.3.4.4). Catalysed by adenylosuccinate synthase: 110864955, 110912570.
- N6-(1,2-Dicarboxyethyl)-AMP => Fumarate. N6-(1,2-Dicarboxyethyl)-AMP <=> Fumarate + AMP (R01083, EC 4.3.2.2). Catalysed by adenylosuccinate lyase: 110868960, 110904915.
- L-Aspartate => N-Carbamoyl-L-aspartate. Carbamoyl phosphate + L-Aspartate <=> Orthophosphate + N-Carbamoyl-L-aspartate (R01397, EC 2.1.3.2). Catalysed by aspartate carbamoyltransferase catalytic subunit: 110873604, 110910785.
- L-Aspartate => N-(L-Arginino)succinate. ATP + L-Citrulline + L-Aspartate <=> AMP + Diphosphate + N-(L-Arginino)succinate (R01954, EC 6.3.4.5). Catalysed by argininosuccinate synthase: 110873272, 110941716.
- N-(L-Arginino)succinate => Fumarate. N-(L-Arginino)succinate <=> Fumarate + L-Arginine (R01086, EC 4.3.2.1). Catalysed by argininosuccinate lyase: 110912048.

[Compounds on the reference map, across all species]
Ammonia; Pyruvate; L-Glutamate; 2-Oxoglutarate; Oxaloacetate; L-Alanine; Succinate; L-Aspartate; L-Glutamine; Fumarate; L-Asparagine; Citrate; Carbamoyl phosphate; Succinate semialdehyde; 4-Aminobutanoate; D-Glucosamine 6-phosphate; D-Aspartate; N-Carbamoyl-L-aspartate; 2-Oxoglutaramate; N-Acetyl-L-aspartate; 2-Oxosuccinamate; 5-Phosphoribosylamine; N-(L-Arginino)succinate; N6-(1,2-Dicarboxyethyl)-AMP; (S)-1-Pyrroline-5-carboxylate; N-Acetylaspartylglutamate; beta-Citryl-L-glutamate; N-Acetylaspartylglutamylglutamate

This pathway is Alanine, aspartate and glutamate metabolism - Helianthus annuus (common sunflower).
KEGG pathway han00250
Class: Metabolism > Amino acid metabolism

[Modules complete in this genome]
- GABA (gamma-Aminobutyrate) shunt (M00027)

[Related pathways]
- Glycolysis / Gluconeogenesis; Citrate cycle (TCA cycle); Arginine biosynthesis; Purine metabolism; Pyrimidine metabolism; Glycine, serine and threonine metabolism; Monobactam biosynthesis; Lysine biosynthesis; Arginine and proline metabolism; Histidine metabolism; beta-Alanine metabolism; Cyanoamino acid metabolism; D-Amino acid metabolism; Glutathione metabolism; Amino sugar and nucleotide sugar metabolism; Pyruvate metabolism; Glyoxylate and dicarboxylate metabolism; Butanoate metabolism; C5-Branched dibasic acid metabolism; Nicotinate and nicotinamide metabolism; Pantothenate and CoA biosynthesis; Porphyrin metabolism; Nitrogen metabolism
